# Cell division > cell cycle organisation > metaphase to anaphase transition > regulatory protein (OSD1/UVI4)

Organism: Solanum lycopersicum
Source: MapMan bin assignment (MapMan store resource 539)

Genes assigned to this bin (1):
- LOC101260887 (protein POLYCHOME)

Identifier: 13.2.4.3
Parent bin: Cell division > cell cycle organisation > metaphase to anaphase transition
